Organism: Besnoitia besnoiti. Proteins placed by automatic annotation (unreviewed entries).

Other members. Genes: BESB_059790 (A0A2A9MI68), BESB_008990 (A0A2A9MQL6)

Pathway: glutathione biosynthesis (sulfur metabolism) in Besnoitia besnoiti.
